Target: Slc9a3
Organism: Mus musculus (translated from human by orthology)
Identifier: G3X939
Protein name: Sodium/hydrogen exchanger 3

Regulation collected from pathway and interaction resources:
Sgk1 (Serine/threonine-protein kinase Sgk1) activates Slc9a3 [REACH, RLIMS-P, SIGNOR, Sparser, dbPTM, iPTMnet; PMID 15888551, 21054167, 27517916]
Mast2 inhibits (majority of sources) or activates Slc9a3 [DOMINO, HPRD, Lit-BM-17, SIGNOR, SPIKE, Wang; PMID 16159897]
Nherf2 inhibits Slc9a3 [HPRD, Wang; PMID 9748260]
Signalling regulators without a cited paper, each activates Slc9a3: Edn1, Ednrb, Ezr, Rock1, Rock2 [Wang]
Signalling regulators without a cited paper, each acts on Slc9a3: Rps6ka3 [PhosphoSite, iPTMnet]
Sp1 induces transcription of Slc9a3 [ExTRI, HTRI, HTRIdb, SIGNOR, DoRothEA confidence D; PMID 11841999, 12464626, 16464174, 16760259, 17540780, 19064501, 19303862, 21600882]
Sp3 (Transcription factor Sp3) induces transcription of Slc9a3 [DoRothEA-A, ExTRI, HTRI, HTRIdb, RegNetwork, SIGNOR, TRED, DoRothEA confidence A; PMID 12464626, 16464174, 16760259, 17344314, 17540780, 19064501, 19303862]
Egr1 (Early growth response protein 1) induces transcription of Slc9a3 [DoRothEA-A, ExTRI, HTRI, HTRIdb, PAZAR, SIGNOR, TRRUST, DoRothEA confidence A; PMID 16464174, 21537610, 21600882]
Myc (Myc proto-oncogene protein) regulates transcription of Slc9a3 [HTRIdb; PMID 18414489]
Transcription factors without a cited paper, each regulates transcription of Slc9a3: Cdx2 [TFe, DoRothEA confidence A]
Phosphorylation at Ser550 by Prkag2 [SIGNOR; PMID 38047302]; Prkag1 [SIGNOR; PMID 38047302]; Prkag3 [SIGNOR; PMID 38047302]; Prkaa1 [SIGNOR; PMID 38047302]; Prkab1 [SIGNOR; PMID 38047302]; Prkab2 [SIGNOR; PMID 38047302]; Prkaa2 [SIGNOR; PMID 38047302]
Binding partners, no direction known: Chp1 [HINT, IntAct; PMID 12576672, 35613257]